Organism: Epilithonimonas vandammei. Proteins placed by automatic annotation (unreviewed entries).

Other members. Genes: EIB74_14810 (A0A3G8Y8A0)

Pathway: DNA replication (genetic information processing) in Epilithonimonas vandammei.
